UDP-N-acetyl-alpha-D-glucosamine biosynthesis in Candidatus Liberibacter americanus str. Sao Paulo

Class: Nucleotide-sugar biosynthesis. Proteins placed by automatic annotation (unreviewed entries).

Sub-pathway: UDP-N-acetyl-alpha-D-glucosamine from N-acetyl-alpha-D-glucosamine 1-phosphate
Step 1 of 1: UDP-N-acetylglucosamine diphosphorylase (EC 2.7.7.23); glucosamine-1-phosphate N-acetyltransferase (EC 2.3.1.157). Genes: glmU (lam_732, U6B5L0)
  N-acetyl-alpha-D-glucosamine 1-phosphate + UTP + H(+) = UDP-N-acetyl-alpha-D-glucosamine + diphosphate [RHEA:13509]
  alpha-D-glucosamine 1-phosphate + acetyl-CoA = N-acetyl-alpha-D-glucosamine 1-phosphate + CoA + H(+) [RHEA:13725]
